Pathway: Pentose and glucuronate interconversions - Sporomusa acidovorans
KEGG pathway sacv00040
Organism: Sporomusa acidovorans (Prokaryotes > Bacteria > other Bacillota > Sporomusa)
The steps and any description are KEGG's general ones. This genome's genes are matched to them by orthology.
Only part of this genome's gene assignments is listed here.
Class: Metabolism > Carbohydrate metabolism

## Reactions
* D-Glucose 1-phosphate => UDP-glucose. UTP + D-Glucose 1-phosphate <=> Diphosphate + UDP-glucose (R00289, EC 2.7.7.9). Catalysed by UTP--glucose-1-phosphate uridylyltransferase: gtaB (SPACI_042110).
* D-Altronate => 2-Dehydro-3-deoxy-D-gluconate. D-Altronate <=> 2-Dehydro-3-deoxy-D-gluconate + H2O (R01540, EC 4.2.1.7). Catalysed by altronate dehydratase small subunit: uxaA_2 (SPACI_007020), uxaA_3 (SPACI_008400), uxaA_5 (SPACI_046260); altronate dehydratase large subunit: suyB_1 (SPACI_007010), suyB_2 (SPACI_008390), uxaA_4 (SPACI_046250).
* L-Xylulose <=> L-Xylulose 1-phosphate. ATP + L-Xylulose <=> ADP + L-Xylulose 1-phosphate (R01902, EC 2.7.1.5). Catalysed by rhamnulokinase: rhaB (SPACI_049690).
* L-Xylulose 1-phosphate <=> Glycerone phosphate + Glycolaldehyde (R01785, EC 4.1.2.19). Catalysed by rhamnulose-1-phosphate aldolase: rhaD (SPACI_049670).
* 2-Dehydro-3-deoxy-D-xylonate <=> Pyruvate. 2-Dehydro-3-deoxy-D-xylonate <=> Pyruvate + Glycolaldehyde (R01782, EC 4.1.2.28). Catalysed by 2-dehydro-3-deoxy-D-pentonate aldolase: yjhH_1 (SPACI_001600), yagE_1 (SPACI_007610).
* 2-Dehydro-3-deoxy-D-gluconate <=> (4S)-4,6-Dihydroxy-2,5-dioxohexanoate. 2-Dehydro-3-deoxy-D-gluconate + NAD+ <=> (4S)-4,6-Dihydroxy-2,5-dioxohexanoate + NADH + H+ (R01542, EC 1.1.1.127). Catalysed by 2-dehydro-3-deoxy-D-gluconate 5-dehydrogenase: kduD_2 (SPACI_053120).
* D-Ribulose 5-phosphate <=> D-Xylulose 5-phosphate (R01529, EC 5.1.3.1). Catalysed by ribulose-phosphate 3-epimerase: rpe (SPACI_027690).
* D-Ribulose 1-phosphate <=> Glycerone phosphate + Glycolaldehyde (R12696, EC 4.1.2.17). Catalysed by L-fuculose-phosphate aldolase: drdA (SPACI_018400).
